Pentose and glucuronate interconversion in Allotamlana fucoidanivorans

Class: Carbohydrate metabolism. Proteins placed by automatic annotation (unreviewed entries).

Member: mannonate dehydratase (EC 4.2.1.8). Genes: uxuA (FGF67_16490, A0A5C4SD33)
  D-mannonate = 2-dehydro-3-deoxy-D-gluconate + H2O [RHEA:20097]
Member: glucuronate isomerase (EC 5.3.1.12). Genes: uxaC (FGF67_16495, A0A5C4SD05)
  aldehydo-D-galacturonate = keto-D-tagaturonate [RHEA:27702]
  D-glucuronate = D-fructuronate [RHEA:13049]
